A KEGG organism pathway
Organism: Gordonia amarae (Prokaryotes > Bacteria > Actinomycetota > Gordonia)
Projected from a reference pathway through KEGG orthologs, so not all of it need apply to this organism.
Only part of this genome's gene assignments is listed here.

## Genes
  GII34_13160: accessory Sec system translocase SecA2 [K03070; EC 7.4.2.8]
  secA (GII34_17365): preprotein translocase subunit SecA [K03070; EC 7.4.2.8]
  secD (GII34_10840): preprotein translocase subunit SecD [K03072]
  secE (GII34_04425): preprotein translocase subunit SecE [K03073]
  secF (GII34_10845): preprotein translocase subunit SecF [K03074]
  secG (GII34_12445): preprotein translocase subunit SecG [K03075]
  secY (GII34_17600): preprotein translocase subunit SecY [K03076]
  GII34_09565: signal recognition particle protein [K03106; EC 3.6.5.4]
  ftsY (GII34_09545): signal recognition particle-docking protein FtsY [K03110]
  tatA (GII34_11755): sec-independent protein translocase protein TatA [K03116]
  tatB (GII34_08245): sec-independent protein translocase protein TatB [K03117]
  tatC (GII34_11750): sec-independent protein translocase protein TatC [K03118]
  yajC (GII34_10835): preprotein translocase subunit YajC [K03210]
  yidC (GII34_23205): membrane protein insertase YidC [K03217]

The pathway described above: Bacterial secretion system - Gordonia amarae
KEGG pathway gam03070
Class: Environmental Information Processing > Membrane transport

Gram-negative bacteria secrete a wide range of proteins whose functions include biogenesis of organelles, such as pilli and flagella, nutrient acquisition, virulence, and efflux of drugs and other toxins. Six distinct secretion systems have been shown to mediate protein export through the inner and outer membranes of Gram-negative bacteria. These pathways are highly conserved throughout the Gram-negative bacterial species. In Gram-positive bacteria, secreted proteins are commonly translocated across the single membrane by the Sec pathway or the two-arginine (Tat) pathway.
